Pathway: Base excision repair - Veillonella rodentium
KEGG pathway vrm03410
Organism: Veillonella rodentium (Prokaryotes > Bacteria > other Bacillota > Veillonella)
Projected from a reference pathway through KEGG orthologs, so not all of it need apply to this organism.
Class: Genetic Information Processing > Replication and repair

Genes:
  nth (44547418_01172): Endonuclease III [K10773; EC 3.2.2.-, 4.2.99.18]
  mutY (44547418_01755): A/G-specific adenine glycosylase [K03575; EC 3.2.2.31]
  tag (44547418_01884): DNA-3-methyladenine glycosylase 1 [K01246; EC 3.2.2.20]
  exoA (44547418_01654): Exodeoxyribonuclease [K01142; EC 3.1.11.2]
  nfo (44547418_01468): Probable endonuclease 4 [K01151; EC 3.1.21.2]
  recJ (44547418_01295): Single-stranded-DNA-specific exonuclease recJ [K07462; EC 3.1.-.-]
  ligA (44547418_01010): DNA ligase [K01972; EC 6.5.1.2]
